Path2Models BMID000000140432: Ubiquinone and other terpenoid-quinone biosynthesis
Organism: Geobacillus kaustophilus (strain HTA426)
18 reactions and 17 genes.
The model assigns no subsystems; reactions are grouped by the KEGG pathway of their KEGG reaction, so a group may be only a fragment of its pathway. Arrows are two-way because the pipeline did not curate directions.

1. 4-(2-carboxyphenyl)-4-oxobutanoyl-CoA dehydratase (cyclizing), EC 4.1.3.36
   H2O + 1,4-dihydroxy-2-naphthoyl-CoA(4-) <-> H(+) + 4-(2'-carboxyphenyl)-4-oxobutyryl-CoA  (intracellular)
   Genes: GK2873 or MetaCyc_GJO7_2968_MONOMER

2. O-Succinylbenzoate:CoA ligase (AMP-forming), EC 6.2.1.26
   diphosphate(3-) + AMP + 4-(2'-carboxyphenyl)-4-oxobutyryl-CoA <-> CoA + 2-succinatobenzoate + ATP  (intracellular)
   Genes: GK2872 or MetaCyc_GJO7_2967_MONOMER

3. (1R,6R)-6-hydroxy-2-succinylcyclohexa-2,4-diene-1-carboxylate hydrolyase (2-succinylbenzoate-forming), EC 4.2.1.113
   2-succinatobenzoate + H2O <-> (1R,6R)-2-(3-carboxylatopropanoyl)-6-hydroxycyclohexa-2,4-diene-1-carboxylate  (intracellular)
   Genes: GK0926

4. 2-succinyl-6-hydroxy-2,4-cyclohexadiene-1-carboxylate synthase, EC 4.2.99.20
   (1R,6R)-2-(3-carboxylatopropanoyl)-6-hydroxycyclohexa-2,4-diene-1-carboxylate + pyruvate <-> 2-succinyl-5-enolpyruvyl-6-hydroxy-3-cyclohexene-1-carboxylate  (intracellular)
   Genes: GK2874 or MetaCyc_GJO7_2969_MONOMER

5. 2-succinyl-5-enolpyruvyl-6-hydroxy-3-cyclohexene-1-carboxylate synthase, EC 2.2.1.9
   H(+) + 2-oxoglutarate + isochorismate(2-) <-> CO(2) + 2-succinyl-5-enolpyruvyl-6-hydroxy-3-cyclohexene-1-carboxylate  (intracellular)
   Genes: GK2875 or MetaCyc_GJO7_2970_MONOMER

6. 4-hydroxy-3-polyprenylbenzoate carboxy-lyase, EC 4.1.1.-
   H(+) + 4-Hydroxy-3-polyprenylbenzoate <-> CO(2) + 2-Polyprenylphenol  (intracellular)
   Genes: GKP34

7. 2-polyprenylphenol,NADPH:oxygen oxidoreductase (6-hydroxylating)
   H2O + NADP(+) + 2-Polyprenyl-6-hydroxyphenol <-> H(+) + dioxygen + 2-Polyprenylphenol + NADPH  (intracellular)
   Genes: GK1754

8. R04987, EC 1.14.13.-
   3-(all-trans-octaprenyl)benzene-1,2-diol + H2O + NADP(+) <-> H(+) + 2-octaprenylphenol + dioxygen + NADPH  (intracellular)
   Genes: GK1754

9. 3-octaprenyl-4-hydroxybenzoate carboxy-lyase, EC 4.1.1.-
   H(+) + 4-hydroxy-3-octaprenylbenzoate <-> CO(2) + 2-octaprenylphenol  (intracellular)
   Genes: GKP34

10. all-trans-polyprenyl diphosphate:1,4-dihydroxy-2-naphthoate polyprenyltransferase, EC 2.5.1.74
   1,4-dihydroxy-2-naphthoate + all-trans-Octaprenyl diphosphate <-> diphosphate(3-) + CO(2) + 2-Demethylmenaquinone  (intracellular)
   Genes: GK2877

11. S-adenosyl-L-methione:demethylmenaquinone methyltransferase, EC 2.1.1.163
   H(+) + S-adenosyl-L-homocysteine + Menaquinone <-> S-adenosyl-L-methionine + 2-Demethylmenaquinone  (intracellular)
   Genes: GK2211

12. R06859, EC 2.1.1.163
   H(+) + Phylloquinone + S-adenosyl-L-homocysteine <-> S-adenosyl-L-methionine + demethylphylloquinone  (intracellular)
   Genes: GK2211

13. R06858, EC 2.5.1.-
   1,4-dihydroxy-2-naphthoate + Phytyl diphosphate <-> diphosphate(3-) + CO(2) + demethylphylloquinone  (intracellular)
   Genes: GK2877

14. R08774, EC 2.1.1.201
   S-adenosyl-L-homocysteine + 2-Polyprenyl-3-methyl-6-methoxy-1,4-benzoquinone <-> S-adenosyl-L-methionine + 2-Polyprenyl-6-methoxy-1,4-benzoquinone  (intracellular)
   Genes: GK2211

15. methyltransferase, EC 2.1.1.163, 2.1.1.201
   H(+) + S-adenosyl-L-homocysteine + 2-Octaprenyl-3-methyl-6-methoxy-1,4-benzoquinone <-> S-adenosyl-L-methionine + 6-methoxy-2-octaprenyl-1,4-benzoquinone  (intracellular)
   Genes: GK2211

16. chorismate hydroxymutase, EC 5.4.4.2, 5.4.99.6
   chorismate(2-) <-> isochorismate(2-)  (intracellular)
   Genes: GK2876 or MetaCyc_GJO7_2971_MONOMER

17. L-tyrosine:2-oxoglutarate aminotransferase, EC 2.6.1.1, 2.6.1.5, 2.6.1.57, 2.6.1.9
   2-oxoglutarate + L-tyrosine zwitterion <-> 3-(4-hydroxyphenyl)pyruvate + L-glutamate  (intracellular)
   Genes: GK2172 or GK2198

18. 1,4-dihydroxy-2-naphthoyl-CoA hydrolase, EC 3.1.2.28
   H2O + 1,4-dihydroxy-2-naphthoyl-CoA(4-) <-> H(+) + CoA + 1,4-dihydroxy-2-naphthoate  (intracellular)